Drug metabolism - cytochrome P450 in Microbacterium laevaniformans
Subsystem of 36807.3 (emmamglass/ProbioticsAndWomensHealth), a genome-scale metabolic model of Microbacterium laevaniformans. It holds 10 reactions and 11 genes.
The model file names no subsystems; reactions are grouped by the subsystem or pathway that their identifiers have in BiGG, VMH, KEGG or MetaCyc, so a group may be only a fragment of its pathway.
Identifiers like kit:CFP65_0598 are KEGG genes, often of other species, which seem to stand in for this genome's matching genes.

1. tamoxifen,NADPH:oxygen oxidoreductase (N-oxide-forming) (rxn11794_c), EC 1.14.13.8
   Tamoxifen + NADPH + O2 <-> Tamoxifen N-oxide + H2O + NADP  (cytosol)
   Genes: kit:CFP65_0598 or lmoi:VV02_08260 or gog:C1280_21000

2. carboxyphosphamide:NAD+ oxidoreductase (rxn11810_c), EC 1.2.1.5
   Aldophosphamide + H2O + NAD <-> Carboxyphosphamide + NADH + 2 H+  (cytosol)
   Genes: rfa:A3L23_01358

3. carboxyphosphamide:NADP+ oxidoreductase (rxn11811_c), EC 1.2.1.5
   H2O + NADP + Aldophosphamide <-> NADPH + 2 H+ + Carboxyphosphamide  (cytosol)
   Genes: rfa:A3L23_01358

4. 2-phenyl-1,3-propanediol monocarbamate:NAD+ oxidoreductase (rxn11834_c), EC 1.1.1.1
   2-Phenyl-1,3-propanediol monocarbamate + NAD <-> 3-Carbamoyl-2-phenylpropionaldehyde + NADH + H+  (cytosol)
   Genes: bde:BDP_1109 or ncl:C5F47_08205 or mhos:CXR34_07200 or btk:BT9727_0165 or lca:LSEI_2787 or mts:MTES_1651

5. 3-carbamoyl-2-phenylpropionaldehyde:NAD+ oxidoreductase (rxn11835_c), EC 1.2.1.5
   3-Carbamoyl-2-phenylpropionaldehyde + H2O + NAD <-> 3-Carbamoyl-2-phenylpropionic acid + NADH + 2 H+  (cytosol)
   Genes: rfa:A3L23_01358

6. 4-hydroxy-5-phenyltetrahydro-1,3-oxazin-2-one:NAD+ oxidoreductase (rxn11838_c), EC 1.1.1.1
   4-Hydroxy-5-phenyltetrahydro-1,3-oxazin-2-one + NAD -> 5-Phenyl-1,3-oxazinane-2,4-dione + NADH + H+  (cytosol)
   Genes: bde:BDP_1109 or ncl:C5F47_08205 or mhos:CXR34_07200 or btk:BT9727_0165 or lca:LSEI_2787 or mts:MTES_1651

7. alcophosphamide:NAD+ oxidoreductase (rxn11809_c), EC 1.1.1.1
   NADH + H+ + Aldophosphamide <-> Alcophosphamide + NAD  (cytosol)
   Genes: bde:BDP_1109 or ncl:C5F47_08205 or mhos:CXR34_07200 or btk:BT9727_0165 or lca:LSEI_2787 or mts:MTES_1651

8. Demethylcitalopram:Oxygen Oxidoreductase(Deaminating)(Flavin-Containing) (rxn12039_c), EC 1.4.3.4
   Demethylcitalopram + H2O + O2 -> Methanamine + Citalopram aldehyde + H2O2  (cytosol)
   Genes: mshg:MSG_01344

9. Citalopram:oxygen oxidoreductase(deaminating)(flavin-containing) (rxn12038_c), EC 1.4.3.4
   Citalopram + H2O + O2 <-> (CH3)2NH + H2O2 + Citalopram aldehyde  (cytosol)
   Genes: mshg:MSG_01344

10. Didemethylcitalopram:Oxygen Oxidoreductase(Deaminating)(Flavin-Containing) (rxn11875_c), EC 1.4.3.4
   Didemethylcitalopram + H2O + O2 -> NH3 + H2O2 + Citalopram aldehyde  (cytosol)
   Genes: mshg:MSG_01344

Genes: kit:CFP65_0598, lmoi:VV02_08260, gog:C1280_21000, rfa:A3L23_01358, bde:BDP_1109, ncl:C5F47_08205, mhos:CXR34_07200, btk:BT9727_0165, lca:LSEI_2787, mts:MTES_1651, mshg:MSG_01344